# beta-Alanine metabolism - Acetobacter aceti
KEGG pathway aace00410
Organism: Acetobacter aceti (Prokaryotes > Bacteria > Alphaproteobacteria > Acetobacter)
Projected from a reference pathway through KEGG orthologs, so not all of it need apply to this organism.
Class: Metabolism > Metabolism of other amino acids

## Pyrimidine degradation, uracil => beta-alanine, thymine => 3-aminoisobutanoate (module M00046, complete in this genome)
1) Uracil <=> 5,6-Dihydrouracil. 5,6-Dihydrouracil + NAD+ <=> Uracil + NADH + H+ (R00977, EC 1.3.1.1). Catalysed by dihydropyrimidine dehydrogenase (NAD+) subunit PreT: A0U92_11085; dihydropyrimidine dehydrogenase (NAD+) subunit PreA: A0U92_11080.
2) 5,6-Dihydrouracil <=> 3-Ureidopropionate. 5,6-Dihydrouracil + H2O <=> 3-Ureidopropionate (R02269, EC 3.5.2.2). Catalysed by dihydropyrimidinase: A0U92_11100.
3) 3-Ureidopropionate <=> beta-Alanine. 3-Ureidopropionate + H2O <=> beta-Alanine + CO2 + Ammonia (R00905, EC 3.5.1.6). Catalysed by beta-ureidopropionase / N-carbamoyl-L-amino-acid hydrolase: A0U92_15305, A0U92_11075.
4) New starting compound: Thymine => (R)-5,6-Dihydrothymine. (R)-5,6-Dihydrothymine + NAD+ <=> Thymine + NADH + H+ (R11026, EC 1.3.1.1). Catalysed by dihydropyrimidine dehydrogenase (NAD+) subunit PreT: A0U92_11085; dihydropyrimidine dehydrogenase (NAD+) subunit PreA: A0U92_11080.
5) (R)-5,6-Dihydrothymine => (R)-3-Ureidoisobutyrate. (R)-5,6-Dihydrothymine + H2O <=> (R)-3-Ureidoisobutyrate (R03055, EC 3.5.2.2). Catalysed by dihydropyrimidinase: A0U92_11100.
6) (R)-3-Ureidoisobutyrate => (R)-3-Amino-2-methylpropanoate. (R)-3-Ureidoisobutyrate + H2O <=> (R)-3-Amino-2-methylpropanoate + CO2 + Ammonia (R04666, EC 3.5.1.6). Catalysed by beta-ureidopropionase / N-carbamoyl-L-amino-acid hydrolase: A0U92_15305, A0U92_11075.

## Further reactions
* 3-Oxopropanoate <=> beta-Alanine. L-Alanine + 3-Oxopropanoate <=> Pyruvate + beta-Alanine (R00907, EC 2.6.1.18). Catalysed by beta-alanine--pyruvate transaminase: A0U92_01640.
* beta-Alanine <=> 3-Oxopropanoate. beta-Alanine + 2-Oxoglutarate <=> 3-Oxopropanoate + L-Glutamate (R00908, EC 2.6.1.19). Catalysed by 4-aminobutyrate aminotransferase / (S)-3-amino-2-methylpropionate transaminase / 5-aminovalerate transaminase: A0U92_01500.
* beta-Alanine => Pantothenate. ATP + (R)-Pantoate + beta-Alanine <=> AMP + Diphosphate + Pantothenate (R02473, EC 6.3.2.1). Catalysed by pantoate--beta-alanine ligase: A0U92_04850.
* 4-Aminobutyraldehyde => 4-Aminobutanoate. 4-Aminobutyraldehyde + NAD+ + H2O <=> 4-Aminobutanoate + NADH + H+ (R02549, EC 1.2.1.19). Catalysed by aminobutyraldehyde dehydrogenase: A0U92_01470.

## Modules complete in this genome
* Pyrimidine degradation, uracil => beta-alanine, thymine => 3-aminoisobutanoate (M00046)
